Organism: Legionella pneumophila subsp. pneumophila str. Philadelphia 1. Proteins placed by automatic annotation (unreviewed entries).

Member: pyruvate, water dikinase (EC 2.7.9.2). Genes: lpg0805 (Q5ZXC7)
  pyruvate + ATP + H2O = phosphoenolpyruvate + AMP + phosphate + 2 H(+) [RHEA:11364]

Pathway: gluconeogenesis (carbohydrate biosynthesis) in Legionella pneumophila subsp. pneumophila str. Philadelphia 1.
